A KEGG organism pathway
Organism: Mustela putorius furo (domestic ferret) (Eukaryotes > Animals > Mammals > Carnivora)
The steps and any description are KEGG's general ones. This genome's genes are matched to them by orthology.

## Reaction sequence 1
1) D-Fructose 6-phosphate => D-Glucosamine 6-phosphate. L-Glutamine + D-Fructose 6-phosphate <=> L-Glutamate + D-Glucosamine 6-phosphate (R00768, EC 2.6.1.16). Catalysed by glutamine---fructose-6-phosphate transaminase (isomerizing): GFPT2 (101675931), GFPT1 (101693249).
2) D-Glucosamine 6-phosphate => N-Acetyl-D-glucosamine 6-phosphate. Acetyl-CoA + D-Glucosamine 6-phosphate <=> CoA + N-Acetyl-D-glucosamine 6-phosphate (R02058, EC 2.3.1.4). Catalysed by glucosamine-phosphate N-acetyltransferase: GNPNAT1 (101690763).
3) N-Acetyl-D-glucosamine 6-phosphate <=> N-Acetyl-alpha-D-glucosamine 1-phosphate (R08193, EC 5.4.2.3). Catalysed by phosphoacetylglucosamine mutase: PGM3 (101692507).
4) N-Acetyl-alpha-D-glucosamine 1-phosphate => UDP-N-acetyl-alpha-D-glucosamine. UTP + N-Acetyl-alpha-D-glucosamine 1-phosphate <=> Diphosphate + UDP-N-acetyl-alpha-D-glucosamine (R00416, EC 2.7.7.23). Catalysed by UDP-N-acetylglucosamine/UDP-N-acetylgalactosamine diphosphorylase: UAP1L1 (101686663), UAP1 (101688066).

## Reaction sequence 2
1) alpha-D-Glucose => alpha-D-Glucose 6-phosphate. ATP + alpha-D-Glucose <=> ADP + alpha-D-Glucose 6-phosphate (R01786, EC 2.7.1.1, 2.7.1.2). Catalysed by hexokinase: HK1 (101671479), HK3 (101671950), HKDC1 (101672779), HK2 (101685139); glucokinase: GCK (101680613).
2) alpha-D-Glucose 6-phosphate <=> D-Glucose 1-phosphate. D-Glucose 1-phosphate <=> alpha-D-Glucose 6-phosphate (R00959, EC 5.4.2.2). Catalysed by phosphoglucomutase: PGM1 (101674893); phosphoglucomutase / phosphopentomutase: PGM2 (101677615).
3) D-Glucose 1-phosphate <=> UDP-glucose. UTP + D-Glucose 1-phosphate <=> Diphosphate + UDP-glucose (R00289, EC 2.7.7.9). Catalysed by UTP--glucose-1-phosphate uridylyltransferase: UGP2 (101676847).

## Reaction sequence 3
1) D-Mannose => D-Mannose 6-phosphate. ATP + D-Mannose <=> ADP + D-Mannose 6-phosphate (R01326, EC 2.7.1.1). Catalysed by hexokinase: HK1, HK3, HKDC1, HK2.
2) D-Mannose 6-phosphate <=> D-Mannose 1-phosphate (R01818, EC 5.4.2.8). Catalysed by phosphomannomutase: PMM2 (101675584), PMM1 (101680446).
3) D-Mannose 1-phosphate <=> GDP-mannose. GTP + D-Mannose 1-phosphate <=> Diphosphate + GDP-mannose (R00885, EC 2.7.7.13). Catalysed by mannose-1-phosphate guanylyltransferase: GMPPB (101673791), GMPPA (101686125).

## Reaction sequence 4
1) alpha-D-Galactose => alpha-D-Galactose 1-phosphate. ATP + alpha-D-Galactose <=> ADP + alpha-D-Galactose 1-phosphate (R01092, EC 2.7.1.6). Catalysed by galactokinase: GALK1 (101677459).
2) alpha-D-Galactose 1-phosphate <=> UDP-alpha-D-galactose. UDP-glucose + alpha-D-Galactose 1-phosphate <=> D-Glucose 1-phosphate + UDP-alpha-D-galactose (R00955, EC 2.7.7.12). Catalysed by UDPglucose--hexose-1-phosphate uridylyltransferase: GALT (101684207).

## Reaction sequence 5
1) L-Fucose => L-Fucose 1-phosphate. ATP + L-Fucose <=> ADP + L-Fucose 1-phosphate (R03161, EC 2.7.1.52). Catalysed by fucokinase: FCSK (101676203).
2) L-Fucose 1-phosphate <=> GDP-L-fucose. GTP + L-Fucose 1-phosphate <=> Diphosphate + GDP-L-fucose (R01951, EC 2.7.7.30). Catalysed by fucose-1-phosphate guanylyltransferase: FPGT (106003372).

## Reaction sequence 6 (genes listed for only part of it)
1) UDP-glucose => UDP-glucuronate. UDP-glucose + H2O + 2 NAD+ <=> UDP-glucuronate + 2 NADH + 2 H+ (R00286, EC 1.1.1.22). Catalysed by UDPglucose 6-dehydrogenase: UGDH (101686502).
2) UDP-glucuronate => UDP-D-xylose. UDP-glucuronate <=> UDP-D-xylose + CO2 (R01384, EC 4.1.1.35). Catalysed by UDP-glucuronate decarboxylase: UXS1 (101685737).
3) UDP-D-xylose <=> UDP-L-arabinose. Reaction R01473. No gene is listed for this step.

## Further reactions
* N-Acetyl-alpha-D-galactosamine 1-phosphate <=> UDP-N-acetyl-D-galactosamine. UTP + N-Acetyl-alpha-D-galactosamine 1-phosphate <=> Diphosphate + UDP-N-acetyl-D-galactosamine (R10183, EC 2.7.7.83). Catalysed by UDP-N-acetylglucosamine/UDP-N-acetylgalactosamine diphosphorylase: UAP1L1, UAP1.
* N-Acetyl-D-glucosamine => N-Acetyl-D-glucosamine 6-phosphate. ATP + N-Acetyl-D-glucosamine <=> ADP + N-Acetyl-D-glucosamine 6-phosphate (R01201, EC 2.7.1.59). Catalysed by N-acetylglucosamine kinase: NAGK (101681473).
* D-Fructose 6-phosphate <=> D-Mannose 6-phosphate. D-Mannose 6-phosphate <=> D-Fructose 6-phosphate (R00772, EC 5.3.1.8). Catalysed by mannose-6-phosphate isomerase: MPI (101679187).
* UDP-glucose <=> UDP-alpha-D-galactose (R00291, EC 5.1.3.2). Catalysed by UDP-glucose 4-epimerase: GALE (101675138).
* D-Glucosamine 6-phosphate => D-Fructose 6-phosphate. D-Glucosamine 6-phosphate + H2O <=> D-Fructose 6-phosphate + Ammonia (R00765, EC 3.5.99.6). Catalysed by glucosamine-6-phosphate deaminase: GNPDA2 (101690311), GNPDA1 (101691371).
* Chitin => N-Acetyl-D-glucosamine. Chitin + H2O <=> N-Acetyl-D-glucosamine + Chitin (R01206, EC 3.2.1.14). Catalysed by chitinase: CHIT1 (101685518), CHIA (101688914).
* N-Acetyl-D-glucosamine <=> N-Acetyl-D-mannosamine (R01207, EC 5.1.3.8). Catalysed by N-acylglucosamine 2-epimerase: RENBP (101685706).
* N-Acetyl-D-mannosamine => N-Acetyl-D-mannosamine 6-phosphate. ATP + N-Acetyl-D-mannosamine <=> ADP + N-Acetyl-D-mannosamine 6-phosphate (R02705, EC 2.7.1.60). Catalysed by bifunctional UDP-N-acetylglucosamine 2-epimerase / N-acetylmannosamine kinase: GNE (101692212).
* N-Acetyl-D-glucosamine 6-phosphate => D-Glucosamine 6-phosphate. N-Acetyl-D-glucosamine 6-phosphate + H2O <=> D-Glucosamine 6-phosphate + Acetate (R02059, EC 3.5.1.25). Catalysed by N-acetylglucosamine-6-phosphate deacetylase: AMDHD2 (101685486).
* D-Glucosamine => D-Glucosamine 6-phosphate. ATP + D-Glucosamine <=> ADP + D-Glucosamine 6-phosphate (R01961, EC 2.7.1.1). Catalysed by hexokinase: HK1, HK3, HKDC1, HK2.
* Chitin => Chitobiose. Chitin + H2O <=> Chitobiose + Chitin (R02334, EC 3.2.1.14). Catalysed by chitinase: CHIT1, CHIA.
* Chitobiose => N-Acetyl-D-glucosamine. Chitobiose + H2O <=> 2 N-Acetyl-D-glucosamine (R00022, EC 3.2.1.52). Catalysed by hexosaminidase: HEXB (101670781), HEXA (101684714).
* alpha-D-Glucose 6-phosphate <=> beta-D-Fructose 6-phosphate (R02740, EC 5.3.1.9). Catalysed by glucose-6-phosphate isomerase: GPI (101690134).
* alpha-D-Glucose 6-phosphate <=> D-Fructose 6-phosphate (R13199, EC 5.3.1.9). Catalysed by glucose-6-phosphate isomerase: GPI.
* D-Fructose => D-Fructose 6-phosphate. ATP + D-Fructose <=> ADP + D-Fructose 6-phosphate (R00760, EC 2.7.1.1). Catalysed by hexokinase: HK1, HK3, HKDC1, HK2.
* N-Acetyl-D-galactosamine => N-Acetyl-alpha-D-galactosamine 1-phosphate. N-Acetyl-D-galactosamine + ATP <=> N-Acetyl-alpha-D-galactosamine 1-phosphate + ADP (R08967, EC 2.7.1.157). Catalysed by N-acetylgalactosamine kinase: GALK2 (101691578).

The pathway described above: Amino sugar and nucleotide sugar metabolism - Mustela putorius furo (domestic ferret)
KEGG pathway mpuf00520
Class: Metabolism > Glycan biosynthesis and metabolism

## Modules complete in this genome
* UDP-Glc biosynthesis, Glc => UDP-Glc (M00549)
* UDP-Gal biosynthesis, Gal => UDP-Gal (M00554)
* UDP-GlcNAc biosynthesis, eukaryotes, Fru-6P => UDP-GlcNAc (M00892)
* UDP-GlcNAc biosynthesis, GlcNAc => UDP-GlcNAc (M01003)
* GDP-Man biosynthesis, Man => GDP-Man (M01015)
* GDP-L-Fuc biosynthesis, L-Fuc => GDP-L-Fuc (M01001)
* GDP-Man biosynthesis, Fru-6P => GDP-Man (M01000)
